Lipoprotein biosynthesis (diacylglyceryl transfer) in Slackia exigua ATCC 700122

Class: Protein modification. Proteins placed by automatic annotation (unreviewed entries).

Member: phosphatidylglycerol--prolipoprotein diacylglyceryl transferase (EC 2.5.1.145). Genes: lgt (HMPREF0762_00728, D0WFX8)
  L-cysteinyl-[prolipoprotein] + a 1,2-diacyl-sn-glycero-3-phospho-(1'-sn-glycerol) = an S-1,2-diacyl-sn-glyceryl-L-cysteinyl-[prolipoprotein] + sn-glycerol 1-phosphate + H(+) [RHEA:56712]
